Thiamine diphosphate biosynthesis in Aerococcus viridans

Class: Cofactor biosynthesis. Proteins placed by automatic annotation (unreviewed entries).

Sub-pathway: 4-methyl-5-(2-phosphoethyl)-thiazole from 5-(2-hydroxyethyl)-4-methylthiazole
Step 1 of 1: hydroxyethylthiazole kinase (EC 2.7.1.50). Genes: thiM (CJ191_00330, A0A2N6UGG9)
  5-(2-hydroxyethyl)-4-methylthiazole + ATP = 4-methyl-5-(2-phosphooxyethyl)-thiazole + ADP + H(+) [RHEA:24212]

Sub-pathway: thiamine phosphate from 4-amino-2-methyl-5-diphosphomethylpyrimidine and 4-methyl-5-(2-phosphoethyl)-thiazole
Step 1 of 1: thiamine phosphate synthase (EC 2.5.1.3). Genes: thiE (CJ191_00325, A0A2N6UGB2)
  2-[(2R,5Z)-2-carboxy-4-methylthiazol-5(2H)-ylidene]ethyl phosphate + 4-amino-2-methyl-5-(diphosphooxymethyl)pyrimidine + 2 H(+) = thiamine phosphate + CO2 + diphosphate [RHEA:47844]
  2-(2-carboxy-4-methylthiazol-5-yl)ethyl phosphate + 4-amino-2-methyl-5-(diphosphooxymethyl)pyrimidine + 2 H(+) = thiamine phosphate + CO2 + diphosphate [RHEA:47848]
  4-methyl-5-(2-phosphooxyethyl)-thiazole + 4-amino-2-methyl-5-(diphosphooxymethyl)pyrimidine + H(+) = thiamine phosphate + diphosphate [RHEA:22328]

Not placed at a step:
Member: tRNA uracil 4-sulfurtransferase (EC 2.8.1.4). Genes: thiI (CJ191_03145, A0A2N6UEX6)
  [ThiI sulfur-carrier protein]-S-sulfanyl-L-cysteine + a uridine in tRNA + 2 reduced [2Fe-2S]-[ferredoxin] + ATP + H(+) = [ThiI sulfur-carrier protein]-L-cysteine + a 4-thiouridine in tRNA + 2 oxidized [2Fe-2S]-[ferredoxin] + AMP + diphosphate [RHEA:24176]
  [ThiS sulfur-carrier protein]-C-terminal Gly-Gly-AMP + S-sulfanyl-L-cysteinyl-[cysteine desulfurase] + AH2 = [ThiS sulfur-carrier protein]-C-terminal-Gly-aminoethanethioate + L-cysteinyl-[cysteine desulfurase] + A + AMP + 2 H(+) [RHEA:43340]
